Pathway: PPAR signaling pathway - Ficedula albicollis (collared flycatcher)
KEGG pathway fab03320
Organism: Ficedula albicollis (collared flycatcher) (Eukaryotes > Animals > Birds > Passeriformes)
The steps and any description are KEGG's general ones. This genome's genes are matched to them by orthology.
Class: Organismal Systems > Endocrine system

Peroxisome proliferator-activated receptors (PPARs) are nuclear hormone receptors that are activated by fatty acids and their derivatives. PPAR has three subtypes (PPARalpha, beta/delta, and gamma) showing different expression patterns in vertebrates. Each of them is encoded in a separate gene and binds fatty acids and eicosanoids. PPARalpha plays a role in the clearance of circulating or cellular lipids via the regulation of gene expression involved in lipid metabolism in liver and skeletal muscle. PPARbeta/delta is involved in lipid oxidation and cell proliferation. PPARgamma promotes adipocyte differentiation to enhance blood glucose uptake.

## Interactions and regulation (reference wiring, genes placed by orthology)
* Leukotriene B4/8(S)-HETE activates PPARA by phosphorylation.
* 9-cis-Retinoic acid activates RXRA/RXRG by phosphorylation.
* The complex of PPARA + RXRA/RXRG induces expression of HMGCS2/HMGCS1, APOA1, APOA5, PLTP, ME3/ME1, SCD5/SCD, FADS2, 101816047 [CYP7A1], 101809893 [CYP8B1], NR1H3, DBI, FABP1, SLC27A4, LPL, ACSL6 group (ACSL6, ACSL5, ACSL1, ACSL3, ACSL4, ACSBG2, ACSBG1), EHHADH, ACAA1, SCP2, ACOX1/ACOX3/ACOX2, CPT1A, CPT2, ACADM/101820718 [ACADM] and ANGPTL4.
* The complex of PPARD + RXRA/RXRG induces expression of FABP3, CPT1A, ACADL, LPL, ACOX1/ACOX3/ACOX2, ANGPTL4, ILK, PDPK1 and UBB/UBC.
* 9(S)-HODE/13(S)-HODE activates PPARG by phosphorylation.
* The complex of PPARG + RXRA/RXRG induces expression of SCD5/SCD, NR1H3, 101815213 [CYP27A1], SLC27A4, CD36, LPL, ACSL6 group, CPT1A, ANGPTL4, PLIN1/PLIN2, FABP4, ADIPOQ, SORBS1, MMP1, PCK1, AQP7 and GK.

## Genes
* CD36 (101819530): CD36 molecule [K06259]
* SLC27A4 (101819767): solute carrier family 27 member 4 [K08745; EC 6.2.1.-]
* 101821437: very long-chain acyl-CoA synthetase-like [K08746; EC 6.2.1.-, 6.2.1.3]
* SLC27A6 (101807537): solute carrier family 27 member 6 [K08749]
* 101808110: long-chain fatty acid transport protein 6-like [K08749]
* FABP1 (101822052): fatty acid binding protein 1 [K08750]
* FABP2 (101813617): fatty acid binding protein 2 [K08751]
* FABP3 (101812464): fatty acid binding protein 3 [K08752]
* FABP4 (101810038): fatty acid-binding protein, adipocyte [K08753]
* FABP5 (101809657): fatty acid binding protein 5 [K08754]
* FABP6 (101814891): fatty acid binding protein 6 [K08755]
* FABP7 (101815261): fatty acid binding protein 7 [K08756]
* PPARA (101817585): peroxisome proliferator activated receptor alpha [K07294]
* RXRA (101807658): retinoid X receptor alpha [K08524]
* RXRG (101809407): retinoid X receptor gamma [K08526]
* PPARD (101821156): peroxisome proliferator activated receptor delta [K04504]
* PPARG (101815733): peroxisome proliferator activated receptor gamma [K08530]
* HMGCS2 (101806956): 3-hydroxy-3-methylglutaryl-CoA synthase 2 [K01641; EC 2.3.3.10]
* HMGCS1 (101814313): 3-hydroxy-3-methylglutaryl-CoA synthase 1 [K01641; EC 2.3.3.10]
* APOA1 (101814498): apolipoprotein A1 [K08757]
* APOA5 (107604164): apolipoprotein A5 [K09025]
* PLTP (101811734): phospholipid transfer protein [K08761]
* ME3 (101812873): malic enzyme 3 [K00029; EC 1.1.1.40]
* ME1 (101821852): malic enzyme 1 [K00029; EC 1.1.1.40]
* FADS2 (101810111): fatty acid desaturase 2 [K10226; EC 1.14.19.3]
* SCD5 (101812158): stearoyl-CoA desaturase 5 [K00507; EC 1.14.19.1]
* SCD (101812636): stearoyl-CoA desaturase [K00507; EC 1.14.19.1]
* 101816047: cholesterol 7-alpha-monooxygenase [K00489; EC 1.14.14.23]
* 101809893: 7-alpha-hydroxycholest-4-en-3-one 12-alpha-hydroxylase [K07431; EC 1.14.14.139]
* NR1H3 (101814161): nuclear receptor subfamily 1 group H member 3 [K08536]
* 101815213: sterol 26-hydroxylase, mitochondrial [K00488; EC 1.14.15.15]
* DBI (101811152): diazepam binding inhibitor, acyl-CoA binding protein [K08762]
* LPL (101814126): lipoprotein lipase [K01059; EC 3.1.1.34]
* ACSL6 (101807652): acyl-CoA synthetase long-chain family member 6 [K01897; EC 6.2.1.3]
* ACSL5 (101808859): acyl-CoA synthetase long-chain family member 5 [K01897; EC 6.2.1.3]
* ACSL1 (101808914): acyl-CoA synthetase long-chain family member 1 [K01897; EC 6.2.1.3]
* ACSL3 (101816067): acyl-CoA synthetase long-chain family member 3 [K01897; EC 6.2.1.3]
* ACSL4 (101819230): acyl-CoA synthetase long-chain family member 4 [K01897; EC 6.2.1.3]
* ACSBG2 (101810837): acyl-CoA synthetase bubblegum family member 2 [K15013; EC 6.2.1.3]
* ACSBG1 (101811204): acyl-CoA synthetase bubblegum family member 1 [K15013; EC 6.2.1.3]
* EHHADH (101818793): enoyl-CoA hydratase and 3-hydroxyacyl CoA dehydrogenase [K07514; EC 4.2.1.17, 1.1.1.35, 5.3.3.8]
* ACAA1 (101816553): acetyl-CoA acyltransferase 1 [K07513; EC 2.3.1.16]
* SCP2 (101820874): sterol carrier protein 2 [K08764; EC 2.3.1.176]
* ACOX1 (101805996): acyl-CoA oxidase 1 [K00232; EC 1.3.3.6]
* ACOX3 (101822181): acyl-CoA oxidase 3, pristanoyl [K00232; EC 1.3.3.6]
* ACOX2 (101820029): acyl-CoA oxidase 2 [K10214; EC 1.17.99.3]
* CPT1A (101819946): carnitine palmitoyltransferase 1A [K08765; EC 2.3.1.21]
* CPT2 (101821336): carnitine palmitoyltransferase 2 [K08766; EC 2.3.1.21]
* ACADL (101817085): acyl-CoA dehydrogenase, long chain [K00255; EC 1.3.8.8]
* ACADM (101819568): acyl-CoA dehydrogenase, C-4 to C-12 straight chain [K00249; EC 1.3.8.7]
* 101820718: medium-chain specific acyl-CoA dehydrogenase, mitochondrial-like [K00249; EC 1.3.8.7]
* ANGPTL4 (101819845): angiopoietin like 4 [K08767]
* SORBS1 (101818518): sorbin and SH3 domain containing 1 [K06086]
* PLIN1 (101812969): perilipin 1 [K08768]
* PLIN2 (101820903): perilipin 2 [K17284]
* ADIPOQ (101819891): adiponectin, C1Q and collagen domain containing [K07296]
* MMP1 (101811360): interstitial collagenase [K01388; EC 3.4.24.7]
* ILK (101806205): integrin linked kinase [K06272; EC 2.7.11.1]
* PDPK1 (101813442): 3-phosphoinositide dependent protein kinase 1 [K06276; EC 2.7.11.1]
* UBB (101806000): ubiquitin B [K08770]
* UBC (101807900): polyubiquitin-B [K08770]
* PCK1 (101812323): phosphoenolpyruvate carboxykinase 1 [K01596; EC 4.1.1.32]
* GK (101817766): glycerol kinase [K00864; EC 2.7.1.30]
* AQP7 (101817496): aquaporin-7 [K08771]
